Cholesterol metabolism in Pseudomonas fluorescens Pf 5
Subsystem of AGORA2 Pseudomonas fluorescens Pf 5, a genome-scale metabolic model of Pseudomonas fluorescens Pf 5, version 2.01. It holds 3 reactions and 2 genes.
Reactions are grouped by the subsystem they have in other AGORA2 strains.

1. Dimethylallyltranstransferase (DMATT), EC 2.5.1.1
   Dimethylallyl diphosphate + Isopentenyl diphosphate => Geranyl diphosphate + Diphosphate  (cytoplasm)
   Genes: PFL_RS27935 and unknown genes

2. Geranyltranstransferase (GRTT), EC 2.5.1.10
   Geranyl diphosphate + Isopentenyl diphosphate => Farnesyl diphosphate + Diphosphate  (cytoplasm)
   Genes: unknown genes and PFL_RS27935 and unknown gene

3. Farnesyltranstransferase (Trans, Trans, Cis-Geranylgeranyl Diphosphate-Generating) (FT), EC 2.5.1.-
   Farnesyl diphosphate + Isopentenyl diphosphate => Diphosphate + trans,trans,cis-Geranylgeranyl diphosphate  (cytoplasm)
   Genes: PFL_RS05980

Genes: PFL_RS27935, PFL_RS05980